Pathway: Nitrogen metabolism - Mustela lutreola (European mink)
KEGG pathway mlk00910
Organism: Mustela lutreola (European mink) (Eukaryotes > Animals > Mammals > Carnivora)
Derived from the reference map by orthology, which does not show that the pathway is active here.
Class: Metabolism > Energy metabolism

The biological process of the nitrogen cycle is a complex interplay among many microorganisms catalyzing different reactions, where nitrogen is found in various oxidation states ranging from +5 in nitrate to -3 in ammonia. The core nitrogen cycle involves four reduction pathways and two oxidation pathways. Nitrogen fixation is the process of reducing atmospheric molecular nitrogen to ammonia, a biologically useful reduced form incorporated into amino acids and other vital compounds. The ability of fixing atmospheric nitrogen by the nitrogenase enzyme complex is present in restricted prokaryotes (diazotrophs). The other reduction pathways are assimilatory nitrate reduction and dissimilatory nitrate reduction both for conversion to ammonia, and denitrification. Denitrification is a respiration in which nitrate or nitrite is reduced as a terminal electron acceptor under low oxygen or anoxic conditions, producing gaseous nitrogen compounds (N2, NO and N2O) to the atmosphere. The two oxidation pathways are nitrification and anaerobic ammonium oxidation (anammox). Nitrification is the oxidation of ammonia (NH3) with oxygen into nitrite followed by the oxidation of nitrite into nitrate. The first step is performed by ammonia-oxidizing microorganisms (e.g., Nitrosomonas and Nitrosococcus) and the second step by nitrite-oxidizing microorganisms (e.g., Nitrobacter). Anammox is a biochemical process of oxidizing ammonium (NH4+) into dinitrogen gas (N2) using nitrite as an electron acceptor. It occurs in the anammoxosome, a membrane bound compartment inside the cytoplasm, of anammox bacteria (e.g., Planctomycetes).

Reactions
Ammonia => Carbamoyl phosphate. 2 ATP + Ammonia + CO2 + H2O <=> 2 ADP + Orthophosphate + Carbamoyl phosphate (R00149, EC 6.3.4.16). Catalysed by carbamoyl-phosphate synthase (ammonia): CPS1 (131827499).
Ammonia => L-Glutamine. ATP + L-Glutamate + Ammonia <=> ADP + Orthophosphate + L-Glutamine (R00253, EC 6.3.1.2). Catalysed by glutamine synthetase: GLUL (131814422), 131825500.
L-Glutamate <=> Ammonia. L-Glutamate + NAD+ + H2O <=> 2-Oxoglutarate + Ammonia + NADH + H+ (R00243, EC 1.4.1.3). Catalysed by glutamate dehydrogenase (NAD(P)+): GLUD1 (131828736).
L-Glutamate <=> Ammonia. L-Glutamate + NADP+ + H2O <=> 2-Oxoglutarate + Ammonia + NADPH + H+ (R00248, EC 1.4.1.3). Catalysed by glutamate dehydrogenase (NAD(P)+): GLUD1.
CO2 => HCO3-. HCO3- + H+ <=> CO2 + H2O (R10092, EC 4.2.1.1). Catalysed by carbonic anhydrase: CA12 (131835899), CA5A (131818509), CA7 (131818551), CA3 (131826640), CA1 (131826641), CA13 (131826645), CA8 (131826796), 131811546, CA9 (131812772), CA5B (131822241), 131822245, CA14 (131809254), CA6 (131809907); carbonic anhydrase 2: CA2 (131826639); carbonic anhydrase 4: CA4 (131816290).

Compounds on the reference map, across all species
Oxygen; CO2; Ammonia; L-Glutamate; Formate; L-Glutamine; Nitrite; Carbamoyl phosphate; Hydroxylamine; Nitrate; HCO3-; Formamide; Nitric oxide; Nitrogen; Nitrile; Nitrous oxide; Cyanate; Carbamate; Hydrazine; Nitroalkane

Related pathways
Arginine biosynthesis; Alanine, aspartate and glutamate metabolism; Glyoxylate and dicarboxylate metabolism
